Glutathione metabolism in Candidatus Methanomethylophilus alvus / Methanoculleus sp. CAG:1088 (metagenomic species pangenome msp_1018)
Subsystem of Gut microbiome atlas model msp_1018, a genome-scale metabolic model of Candidatus Methanomethylophilus alvus / Methanoculleus sp. CAG:1088 (metagenomic species pangenome msp_1018). It holds 8 reactions.
The model file names no subsystems; reactions are grouped by the subsystem or pathway that their identifiers have in BiGG, VMH, KEGG or MetaCyc, so a group may be only a fragment of its pathway.

reaction | equation | compartment | EC | gene rule | PMID
5-Oxoproline amidohydrolase (ATP-hydrolysing) | 2 H2O + ATP + 5-Oxoproline → ADP + Phosphate + L-Glutamate + H+ | cytosol | 3.5.2.9 | - | -
glutathione hydralase (periplasmic) | H2O + GSH ⇌ L-Glutamate + Cys-Gly | cytosol | 2.3.2.2, 3.4.11.4 | - | -
L-Glutamate:L-cysteine gamma-ligase (ADP-forming) | ATP + L-Glutamate + L-Cysteine → ADP + Phosphate + H+ + gamma-Glutamylcysteine | cytosol | 6.3.2.2 | - | -
membrane alanyl aminopeptidase | H2O + Cys-Gly ⇌ Glycine + L-Cysteine | cytosol | 3.4.11.2, 3.4.11.1, 3.4.11.23, 3.4.13.3 | - | -
(5-Glutamyl)-peptide:amino-acid 5-glutamyltransferase | GSH + L-Amino acid ⇌ Cys-Gly + (5-L-Glutamyl)-L-amino acid | cytosol | 2.3.2.2 | - | -
Glutathione:hydrogen-peroxide oxidoreductase | H2O2 + 2 GSH → 2 H2O + Oxidized glutathione | cytosol | 1.11.1.9 | - | -
2'-deoxyribonucleoside-diphosphate:tryparedoxin-disulfide | H2O + 2'-Deoxyribonucleoside diphosphate + Tryparedoxin disulfide → 2 H+ + Ribonucleoside diphosphate + Tryparedoxin | cytosol | 1.17.4.1 | - | -
2'-deoxyribonucleoside-diphosphate:trypanothione-disulfide | TSH + Ribonucleoside diphosphate → H2O + TSST + 2'-Deoxyribonucleoside diphosphate | cytosol | 1.17.4.1 | - | -